CMP-3-deoxy-D-manno-octulosonate biosynthesis in Phaeodactylibacter xiamenensis

Class: Nucleotide-sugar biosynthesis. Proteins placed by automatic annotation (unreviewed entries).

Sub-pathway: CMP-3-deoxy-D-manno-octulosonate from 3-deoxy-D-manno-octulosonate and CTP
Step 1 of 1: 3-deoxy-manno-octulosonate cytidylyltransferase (EC 2.7.7.38). Genes: kdsB (IX84_19615, A0A098S3S0)
  3-deoxy-alpha-D-manno-oct-2-ulosonate + CTP = CMP-3-deoxy-beta-D-manno-octulosonate + diphosphate [RHEA:23448]
